AGORA2 Roseburia intestinalis ERR2230070: Pentose and glucuronate interconversions
Organism: Roseburia intestinalis ERR2230070
12 reactions and 10 genes.

- L-arabinitol + NADP+ <-> L-arabinose + H+ + NADPH in the cytosol. L-arabinitol:NADP oxidoreductase (EC 1.1.1.21), encoded by ERR2230070.contigs.RAST.CDS.3043. MetaNetX MNXR757.
- L-arabinose <-> L-Ribulose in the cytosol. L-arabinose isomerase (EC 5.3.1.4), encoded by ERR2230070.contigs.RAST.CDS.1554. MetaNetX MNXR5440.
- D-Altronate -> 2-Dehydro-3-deoxy-D-gluconate + H2O in the cytosol. altronate hydrolase (EC 4.2.1.7), no gene assigned. MetaNetX MNXR686.
- 2-Dehydro-3-deoxy-D-gluconate + ATP -> 2-Dehydro-3-deoxy-D-gluconate 6-phosphate + ADP + H+ in the cytosol. 2-dehydro-3-deoxygluconokinase (EC 2.7.1.178, 2.7.1.45), encoded by ERR2230070.contigs.RAST.CDS.2630 or ERR2230070.contigs.RAST.CDS.2629.
- D-glucuronate <-> D-Fructuronate in the cytosol. glucuronate isomerase (D-glucuronate) (EC 5.3.1.12), encoded by ERR2230070.contigs.RAST.CDS.3419. MetaNetX MNXR2849.
- D-Mannonate + NAD+ <-> D-Fructuronate + H+ + NADH in the cytosol. Mannonate oxidoreductase (EC 1.1.1.57), encoded by ERR2230070.contigs.RAST.CDS.3976. MetaNetX MNXR3421.
- D-Galacturonate <-> D-Tagaturonate in the cytosol. glucuronate isomerase (D-galacturonate) (EC 5.3.1.12), encoded by ERR2230070.contigs.RAST.CDS.3419. MetaNetX MNXR84894.
- D-Altronate + NAD+ <-> H+ + NADH + D-Tagaturonate in the cytosol. tagaturonate reductase (EC 1.1.1.58), encoded by ERR2230070.contigs.RAST.CDS.3417. MetaNetX MNXR4977.
- D-Mannonate -> 2-Dehydro-3-deoxy-D-gluconate + H2O in the cytosol. D-mannonate hydrolyase (EC 4.2.1.8), encoded by ERR2230070.contigs.RAST.CDS.3982. MetaNetX MNXR3617.
- L-Ribulose 5-phosphate <-> D-xylulose 5-phosphate(2-) in the cytosol. L-ribulose-phosphate 4-epimerase (EC 5.1.3.4), encoded by ERR2230070.contigs.RAST.CDS.1558. MetaNetX MNXR4588.
- ATP + L-xylulose <-> ADP + H+ + L-Xylulose 1-phosphate in the cytosol. Rhamnulokinase (EC 2.7.1.5), encoded by ERR2230070.contigs.RAST.CDS.1811. MetaNetX MNXR73818.
- aldehydo-D-xylose <-> D-xylulose in the cytosol. xylose isomerase (EC 5.3.1.5), no gene assigned. MetaNetX MNXR93714.